Oxidoreductases: acting on the CH-OH group of donors (EC 1.1) in the metabolic network seed_Seed71421_1 of Haemophilus influenzae (strain ATCC 51907 / DSM 11121 / KW20 / Rd)

- Glycolate:oxygen 2-oxidoreductase (rxn00333): glycolate + O2 => glyoxylate + H2O2 [cytoplasm]. EC 1.1.3.15
- 6-phospho-D-gluconate:NADP+ 2-oxidoreductase (decarboxylating) (rxn01115): NADP(+) + 6-phospho-D-gluconate => NADPH + CO2 + D-ribulose 5-phosphate [cytoplasm]. Genes: peg.524. EC 1.1.1.44
- L-homoserine:NADP+ oxidoreductase (rxn01302): NADP(+) + L-homoserine <=> NADPH + H(+) + L-aspartate 4-semialdehyde [cytoplasm]. Genes: peg.88. EC 1.1.1.3
- L-Homoserine:NAD+ oxidoreductase (rxn01301): NADH + H(+) + L-aspartate 4-semialdehyde <=> NAD(+) + L-homoserine [cytoplasm]. Genes: peg.88. EC 1.1.1.3
- 3-Isopropylmalate:NAD+ oxidoreductase (rxn03062): NADH + (2S)-2-isopropyl-3-oxosuccinate + H(+) <=> NAD(+) + (2R,3S)-3-isopropylmalate [cytoplasm]. Genes: peg.954. EC 1.1.1.85
- (R)-2,3-Dihydroxy-3-methylbutanoate:NADP+ oxidoreductase (isomerizing) (rxn03068): NADP(+) + (2R)-2,3-dihydroxy-3-methylbutanoate <=> NADPH + 3-hydroxy-3-methyl-2-oxobutanoate + H(+) [cytoplasm]. Genes: peg.652. EC 1.1.1.86
- R01652 (rxn01208): (2S)-2-isopropyl-3-oxosuccinate + H(+) => CO2 + 4-methyl-2-oxopentanoate [cytoplasm]. EC 1.1.1.85
- 3-Phospho-D-glycerate:NAD+ 2-oxidoreductase (rxn01101): NADH + H(+) + 3-phosphooxypyruvate <=> NAD(+) + (2R)-3-phosphoglycerate [cytoplasm]. Genes: peg.439. EC 1.1.1.95
- Shikimate:NADP+ 3-oxidoreductase (rxn01740): NADP(+) + shikimate <=> NADPH + H(+) + 3-dehydroshikimate [cytoplasm]. Genes: peg.576 or peg.625. EC 1.1.1.25
- 3-Dehydro-L-gulonate:NADP+ 2-oxidoreductase (rxn01912): 2,3-dioxo-L-gulonate + NADPH + H(+) <=> NADP(+) + 3-dehydro-L-gulonate [cytoplasm]. Genes: peg.993. EC 1.1.1.130
- R07406 (rxn05116): (2S)-2-amino-3-oxo-4-(phosphonatooxy)butanoate(3-) + 2 H(+) => 3-amino-2-oxopropyl phosphate + CO2 [cytoplasm]. EC 1.1.1.262
- 4-methyl-3-oxo-hexanoyl-ACP:NADP+ oxidoreductase (rxn05360): 4-methyl-3-hydroxy-hexanoyl-ACP + NADP(+) <=> 4-methyl-3-oxo-hexanoyl-ACP + NADPH [cytoplasm]. Genes: peg.146. EC 1.1.1.0
- 6-methyl-3-oxo-octanoyl-ACP:NADP+ oxidoreductase (rxn05364): 6-methyl-3-hydroxy-octanoyl-ACP + NADP(+) <=> 6-methyl-3-oxo-octanoyl-ACP + NADPH [cytoplasm]. Genes: peg.146. EC 1.1.1.0
- 8-methyl-3-oxo-decanoyl-ACP:NADP+ oxidoreductase (rxn05368): 8-methyl-3-hydroxy-decanoyl-ACP + NADP(+) <=> 8-methyl-3-oxo-decanoyl-ACP + NADPH [cytoplasm]. Genes: peg.146. EC 1.1.1.0
- 10-methyl-3-oxo-dodecanoyl-ACP:NADP+ oxidoreductase (rxn05372): NADP(+) + 10-methyl-3-hydroxy-dodecanoyl-ACP <=> NADPH + 10-methyl-3-oxo-dodecanoyl-ACP [cytoplasm]. Genes: peg.146. EC 1.1.1.0
- 12-methyl-3-oxo-tetra-decanoyl-ACP:NADP+ oxidoreductase (rxn05376): NADP(+) + 12-methyl-3-hydroxy-tetra-decanoyl-ACP <=> NADPH + 12-methyl-3-oxo-tetra-decanoyl-ACP [cytoplasm]. Genes: peg.146. EC 1.1.1.0
- 14-methyl-3-oxo-hexa-decanoyl-ACP:NADP+ oxidoreductase (rxn05380): NADP(+) + 14-methyl-3-hydroxy-hexa-decanoyl-ACP <=> NADPH + 14-methyl-3-oxo-hexa-decanoyl-ACP [cytoplasm]. Genes: peg.146. EC 1.1.1.0
- 5-methyl-3-oxo-hexanoyl-ACP:NADP+ oxidoreductase (rxn05385): 5-methyl-3-hydroxy-hexanoyl-ACP + NADP(+) <=> 5-methyl-3-oxo-hexanoyl-ACP + NADPH [cytoplasm]. Genes: peg.146. EC 1.1.1.0
- 7-methyl-3-oxo-octanoyl-ACP:NADP+ oxidoreductase (rxn05389): 7-methyl-3-hydroxy-octanoyl-ACP + NADP(+) <=> 7-methyl-3-oxo-octanoyl-ACP + NADPH [cytoplasm]. Genes: peg.146. EC 1.1.1.0
- 9-methyl-3-oxo-decanoyl-ACP:NADP+ oxidoreductase (rxn05393): 9-methyl-3-hydroxy-decanoyl-ACP + NADP(+) <=> 9-methyl-3-oxo-decanoyl-ACP + NADPH [cytoplasm]. Genes: peg.146. EC 1.1.1.0
- 11-methyl-3-oxo-dodecanoyl-ACP:NADP+ oxidoreductase (rxn05397): NADP(+) + 11-methyl-3-hydroxy-dodecanoyl-ACP <=> NADPH + 11-methyl-3-oxo-dodecanoyl-ACP [cytoplasm]. Genes: peg.146. EC 1.1.1.0
- 13-methyl-3-oxo-tetra-decanoyl-ACP:NADP+ oxidoreductase (rxn05401): NADP(+) + 13-methyl-3-hydroxy-tetra-decanoyl-ACP <=> NADPH + 13-methyl-3-oxo-tetra-decanoyl-ACP [cytoplasm]. Genes: peg.146. EC 1.1.1.0
- 15-methyl-3-oxo-hexa-decanoyl-ACP:NADP+ oxidoreductase (rxn05405): NADP(+) + 15-methyl-3-hydroxy-hexa-decanoyl-ACP <=> NADPH + 15-methyl-3-oxo-hexa-decanoyl-ACP [cytoplasm]. Genes: peg.146. EC 1.1.1.0
- 4-methyl-3-oxo-pentanoyl-ACP:NADP+ oxidoreductase (rxn05410): 4-methyl-3-hydroxy-pentanoyl-ACP + NADP(+) <=> 4-methyl-3-oxo-pentanoyl-ACP + NADPH [cytoplasm]. Genes: peg.146. EC 1.1.1.0
- 6-methyl-3-oxo-heptanoyl-ACP:NADP+ oxidoreductase (rxn05414): 6-methyl-3-hydroxy-heptanoyl-ACP + NADP(+) <=> 6-methyl-3-oxo-heptanoyl-ACP + NADPH [cytoplasm]. Genes: peg.146. EC 1.1.1.0
- 8-methyl-3-oxo-nonanoyl-ACP:NADP+ oxidoreductase (rxn05418): 8-methyl-3-hydroxy-nonanoyl-ACP + NADP(+) <=> 8-methyl-3-oxo-nonanoyl-ACP + NADPH [cytoplasm]. Genes: peg.146. EC 1.1.1.0
- 10-methyl-3-oxo-undecanoyl-ACP:NADP+ oxidoreductase (rxn05422): NADP(+) + 10-methyl-3-hydroxy-undecanoyl-ACP <=> NADPH + 10-methyl-3-oxo-undecanoyl-ACP [cytoplasm]. Genes: peg.146. EC 1.1.1.0
- 12-methyl-3-oxo-tridecanoyl-ACP:NADP+ oxidoreductase (rxn05426): NADP(+) + 12-methyl-3-hydroxy-tridecanoyl-ACP <=> NADPH + 12-methyl-3-oxo-tridecanoyl-ACP [cytoplasm]. Genes: peg.146. EC 1.1.1.0
- 14-methyl-3-oxo-pentadecanoyl-ACP:NADP+ oxidoreductase (rxn05430): NADP(+) + 14-methyl-3-hydroxy-pentadecanoyl-ACP <=> NADPH + 14-methyl-3-oxo-pentadecanoyl-ACP [cytoplasm]. Genes: peg.146. EC 1.1.1.0
- 3-Hydroxyoctodecanoyl-ACP:NADP+ oxidoreductase (rxn05461): 3-Hydroxyoctodecanoyl-ACP + NADP(+) <=> 3-Oxooctodecanoyl-ACP + NADPH [cytoplasm]. Genes: peg.146. EC 1.1.1.0
- D-Mannonate:NAD+ 5-oxidoreductase (rxn01775): NADH + beta-D-fructuronic acid <=> D-mannonate + NAD(+) [cytoplasm]. Genes: peg.47. EC 1.1.1.57
- dTDP-6-deoxy-L-mannose:NADP+ 4-oxidoreductase (rxn02003): dTDP-4-dehydro-beta-L-rhamnose + NADPH + H(+) <=> dTDP-beta-L-rhamnose + NADP(+) [cytoplasm]. EC 1.1.1.133
- L-histidinal:NAD+ oxidoreductase (rxn00863): L-histidine + NADH + 2 H(+) <=> NAD(+) + L-histidinal + H2O [cytoplasm]. Genes: peg.443. EC 1.1.1.23
- L-Histidinol:NAD+ oxidoreductase (rxn02159): L-histidinol + NAD(+) <=> NADH + H(+) + L-histidinal [cytoplasm]. Genes: peg.443. EC 1.1.1.23
- (S)-Lactate:ferricytochrome-c 2-oxidoreductase (rxn00145): (S)-lactate + 2 Cytochrome c3 <=> pyruvate + 2 Cytochrome c2 [cytoplasm]. Genes: peg.1652. EC 1.1.2.3
- (R)-Lactate:ferricytochrome-c 2-oxidoreductase (rxn00146): (R)-lactate + 2 Cytochrome c3 <=> pyruvate + 2 Cytochrome c2 [cytoplasm]. Genes: peg.1563. EC 1.1.2.4
- 1-Deoxy-D-xylulose-5-phosphate isomeroreductase (rxn03958): NADP(+) + 2-C-methyl-D-erythritol 4-phosphate <=> NADPH + H(+) + 1-deoxy-D-xylulose 5-phosphate [cytoplasm]. Genes: peg.775. EC 1.1.1.267
- 2,3-Dihydroxy-3-methylbutanoate:NADP+ oxidoreductase (isomerizing) (rxn02186): (2S)-2-acetolactate + NADPH + H(+) <=> NADP(+) + (2R)-2,3-dihydroxy-3-methylbutanoate [cytoplasm]. Genes: peg.652. EC 1.1.1.86
- IMP:NAD+ oxidoreductase (rxn00834): IMP + NAD(+) + H2O <=> XMP + NADH + H(+) [cytoplasm]. Genes: peg.210. EC 1.1.1.205
- (R)-2,3-Dihydroxy-3-methylpentanoate:NADP+ oxidoreductase (isomerizing) (rxn03435): (R)-3-hydroxy-3-methyl-2-oxopentanoate + NADPH + H(+) <=> (2R,3R)-2,3-dihydroxy-3-methylpentanoate + NADP(+) [cytoplasm]. Genes: peg.652. EC 1.1.1.86
- 2-Acetolactate methylmutase (rxn02187): (2S)-2-acetolactate <=> 3-hydroxy-3-methyl-2-oxobutanoate [cytoplasm]. Genes: peg.652. EC 1.1.1.86, 5.4.99.3
- beta-D-Glucose-6-phosphate:NADP+ 1-oxoreductase (rxn01975): 6-phospho-D-glucono-1,5-lactone + NADPH + H(+) <=> beta-D-glucose 6-phosphate + NADP(+) [cytoplasm]. Genes: peg.528. EC 1.1.1.49
- (S)-2-Aceto-2-hydroxybutanoate:NADP+ oxidoreductase (isomerizing) (rxn03436): (R)-3-hydroxy-3-methyl-2-oxopentanoate <=> (S)-2-ethyl-2-hydroxy-3-oxobutanoate [cytoplasm]. Genes: peg.652. EC 1.1.1.86, 5.4.99.3
- sn-Glycerol-3-phosphate:(acceptor) 2-oxidoreductase (rxn00616): FADH2 + 2 H(+) + dihydroxyacetone phosphate <=> FAD + sn-glycerol 3-phosphate [cytoplasm]. Genes: peg.653 and peg.654 and peg.655. EC 1.1.5.3
- (R)-Lactate:NAD+ oxidoreductase (rxn00500): NADH + H(+) + pyruvate <=> NAD(+) + (R)-lactate [cytoplasm]. Genes: peg.84. EC 1.1.1.28
- DLACTDEHYDROGFAD-RXN.c.metaexp.CPD-9956_UBIQUINONE-8 (rxn08783): ubiquinol-8 + pyruvate <=> ubiquinone-8 + (R)-lactate [cytoplasm]. Genes: peg.1563. EC 1.1.2.4
- lactate oxidation (rxn08792): ubiquinol-8 + pyruvate <=> ubiquinone-8 + (S)-lactate [cytoplasm]. Genes: peg.1652. EC 1.1.2.3
- L-Lactate dehydrogenase (menaquinone) (rxn08793): menaquinone-8 + (S)-lactate => menaquinol-8 + pyruvate [cytoplasm]. Genes: peg.1652. EC 1.1.2.3
- (S)-malate:NAD+ oxidoreductase (rxn00248): NADH + H(+) + oxaloacetate <=> (S)-malate + NAD(+) [cytoplasm]. Genes: peg.1157. EC 1.1.1.37
- (S)-Malate:NADP+ oxidoreductase(oxaloacetate-decarboxylating) (rxn00161): (S)-malate + NADP(+) => NADPH + CO2 + pyruvate [cytoplasm]. Genes: peg.1191. EC 1.1.1.40
- D-glucose-6-phosphate:NADP+ 1-oxidoreductase (rxn00604): 6-phospho-D-glucono-1,5-lactone + NADPH + H(+) <=> D-glucose 6-phosphate + NADP(+) [cytoplasm]. Genes: peg.528. EC 1.1.1.49
- 5-amino-6-(5-phosphoribitylamino)uracil:NADP+ 1'-oxidoreductase (rxn02474): 5-Amino-6--5-phosphoribitylaminouracil + NADP(+) <=> 5-Amino-6--5-phosphoribosylaminouracil + NADPH + H(+) [cytoplasm]. Genes: peg.910. EC 1.1.1.193
- (R)-3-Hydroxybutanoate:NAD+ oxidoreductase (rxn00992): NADH + H(+) + acetoacetate <=> (R)-3-hydroxybutanoate + NAD(+) [cytoplasm]. Genes: peg.974. EC 1.1.1.30
- sn-Glycerol-3-phosphate:NAD+ 2-oxidoreductase (rxn00611): NADH + H(+) + dihydroxyacetone phosphate <=> NAD(+) + sn-glycerol 3-phosphate [cytoplasm]. Genes: peg.574. EC 1.1.1.94, 1.1.1.8
- sn-glycerol 3-phosphate:ubiquinone-8 oxidoreductase (rxn08556): ubiquinone-8 + sn-glycerol 3-phosphate => ubiquinol-8 + dihydroxyacetone phosphate [cytoplasm]. Genes: peg.653 and peg.654 and peg.655. EC 1.1.5.3
- glycerol-3-phosphate dehydrogenase (menaquinone-8) (rxn08557): menaquinone-8 + sn-glycerol 3-phosphate => menaquinol-8 + dihydroxyacetone phosphate [cytoplasm]. Genes: peg.653 and peg.654 and peg.655. EC 1.1.99.5
- R03758 (rxn02666): (2S)-2-amino-3-oxobutanoate + H(+) => aminoacetone + CO2 [cytoplasm]. EC 1.1.1.381
- 3-Dehydro-L-gulonate:NAD+ 2-oxidoreductase (rxn01911): 2,3-dioxo-L-gulonate + NADH + H(+) <=> NAD(+) + 3-dehydro-L-gulonate [cytoplasm]. Genes: peg.993. EC 1.1.1.130
- (R)-Pantoate:NADP+ 2-oxidoreductase (rxn01790): NADP(+) + (R)-pantoate <=> NADPH + H(+) + 2-dehydropantoate [cytoplasm]. Genes: peg.652. EC 1.1.1.169, 1.1.1.86
- sn-Glycerol-3-phosphate:NADP+ 2-oxidoreductase (rxn00612): NADP(+) + sn-glycerol 3-phosphate <=> NADPH + H(+) + dihydroxyacetone phosphate [cytoplasm]. Genes: peg.574. EC 1.1.1.94
- anaerobic glycerol-3-phosphate dehydrogenase (rxn08558): sn-glycerol 3-phosphate + 2-demethylmenaquinone-8 => 2-demethylmenaquinol-8 + dihydroxyacetone phosphate [cytoplasm]. Genes: peg.653 and peg.654 and peg.655. EC 1.1.5.3
